L-cysteine biosynthesis in Paramixta manurensis

Class: Amino-acid biosynthesis. Proteins placed by automatic annotation (unreviewed entries).

Sub-pathway: L-cysteine from L-serine
Step 1 of 2: serine O-acetyltransferase (EC 2.3.1.30). Genes: PMPD1_4133 (A0A6M8UE59)
  L-serine + acetyl-CoA = O-acetyl-L-serine + CoA [RHEA:24560]
Step 2 of 2: cysteine synthase (EC 2.5.1.47). Genes: PMPD1_3200 (A0A6M8UBU5), PMPD1_3192 (A0A6M8UI90)
  O-acetyl-L-serine + hydrogen sulfide = L-cysteine + acetate [RHEA:14829]
